External stimuli response > pathogen > pattern-triggered immunity (PTI) network > nematode elicitor response > receptor protein kinase (NILR)
Manihot esculenta, MapMan bin assignment (MapMan store resource 540)

Identifier: 26.9.1.3.1
Parent bin: External stimuli response > pathogen > pattern-triggered immunity (PTI) network > nematode elicitor response

Genes assigned to this bin (1):
- LOC110630805 (probable LRR receptor-like serine/threonine-protein kinase At1g74360)
